# Vigna mungo isolate Urdbean (part 1 of 2)

Carbohydrate-active enzymes of this genome, by CAZy family (locus or protein name [GenBank protein]).
Taxonomy ID: 3915
Lineage: cellular organisms; Eukaryota; Viridiplantae; Streptophyta; Streptophytina; Embryophyta; Tracheophyta; Euphyllophyta; Spermatophyta; Magnoliopsida; Mesangiospermae; eudicotyledons; Gunneridae; Pentapetalae; rosids; fabids; Fabales; Fabaceae; Papilionoideae; 50 kb inversion clade; NPAAA clade; indigoferoid/millettioid clade; Phaseoleae; Vigna
Glycoside Hydrolases (GH) in 549 proteins; GlycosylTransferases (GT) in 603 proteins; Polysaccharide Lyases (PL) in 41 proteins; Carbohydrate Esterases (CE) in 105 proteins; Auxiliary Activitys (AA) in 75 proteins; Carbohydrate-Binding Modules (CBM) in 120 proteins

GH1
  V8G54_014884 (fragment) [WVZ10354.1]
  V8G54_026877 (fragment) [WVZ00808.1]
  V8G54_026606 (fragment) [WVZ00537.1]
  V8G54_027439 (fragment) [WVZ01370.1]
  V8G54_024858 (fragment) [WVZ04052.1]
  V8G54_030985 (fragment) [WVY98834.1]
  V8G54_017786 [WVZ13256.1]
  V8G54_023029 (fragment) [WVZ02223.1]
  V8G54_026074 [WVZ00005.1]
  V8G54_022913 (fragment) [WVZ02107.1]
  V8G54_011031 [WVZ13465.1]
  V8G54_022902 [WVZ02096.1]
  V8G54_030986 (fragment) [WVY98835.1]
  V8G54_024860 [WVZ04054.1]
  V8G54_030979 (fragment) [WVY98828.1]
  V8G54_028877 (fragment) [WVY96726.1]
  V8G54_026874 (fragment) [WVZ00805.1]
  V8G54_026879 (fragment) [WVZ00810.1]
  V8G54_024859 (fragment) [WVZ04053.1]
  V8G54_013251 (fragment) [WVZ15685.1]
  V8G54_024852 (fragment) [WVZ04046.1]
  V8G54_026878 [WVZ00809.1]
  V8G54_023858 [WVZ03052.1]
  V8G54_022481 (fragment) [WVZ01675.1]
  V8G54_019835 [WVZ06489.1]
  V8G54_014410 (fragment) [WVZ09880.1]
  V8G54_019833 (fragment) [WVZ06487.1]
  V8G54_028878 (fragment) [WVY96727.1]
  V8G54_015117 (fragment) [WVZ10587.1]
  V8G54_025473 (fragment) [WVY99403.1]
  V8G54_030984 (fragment) [WVY98833.1]
  V8G54_010497 (fragment) [WVZ17515.1]
  V8G54_019834 [WVZ06488.1]
  V8G54_023861 (fragment) [WVZ03055.1]
  V8G54_023027 [WVZ02221.1]
  V8G54_004529 (fragment) [WVZ25985.1]
  V8G54_026073 (fragment) [WVZ00004.1]
  V8G54_019832 [WVZ06486.1]
  V8G54_026876 (fragment) [WVZ00807.1]
  V8G54_033375 [WVY94287.1]
  V8G54_025478 (fragment) [WVY99408.1]
  V8G54_027438 [WVZ01369.1]
  V8G54_023033 (fragment) [WVZ02227.1]
  V8G54_026875 (fragment) [WVZ00806.1]
  V8G54_019870 (fragment) [WVZ06524.1]
  V8G54_022930 [WVZ02124.1]
  V8G54_026872 (fragment) [WVZ00803.1]
  V8G54_023860 (fragment) [WVZ03054.1]
  V8G54_014885 (fragment) [WVZ10355.1]
  V8G54_024861 (fragment) [WVZ04055.1]
  V8G54_019873 (fragment) [WVZ06527.1]
  V8G54_029608 [WVY97457.1]
  V8G54_023032 [WVZ02226.1]
  V8G54_002686 [WVZ24142.1]
  V8G54_033376 [WVY94288.1]
  V8G54_016410 (fragment) [WVZ11880.1]
  V8G54_023031 [WVZ02225.1]
  V8G54_016936 (fragment) [WVZ12406.1]
  V8G54_030987 (fragment) [WVY98836.1]
  V8G54_023034 (fragment) [WVZ02228.1]
  V8G54_026611 [WVZ00542.1]
  V8G54_026070 (fragment) [WVZ00001.1]
GH1+GH1
  V8G54_030978 (fragment) [WVY98827.1]
GH2
  V8G54_025074 [WVZ04268.1]
  V8G54_031076 [WVY98925.1]
  V8G54_034288 [WVY95200.1]
GH3
  V8G54_012018 [WVZ14452.1]
  V8G54_037006 (fragment) [WVY91492.1]
  V8G54_027768 (fragment) [WVY95617.1]
  V8G54_001605 [WVZ23061.1]
  V8G54_005645 (fragment) [WVZ18323.1]
  V8G54_032513 [WVY93425.1]
  V8G54_020506 [WVZ07160.1]
  V8G54_029006 [WVY96855.1]
  V8G54_008135 (fragment) [WVZ20813.1]
  V8G54_011378 [WVZ13812.1]
  V8G54_020504 [WVZ07158.1]
  V8G54_031981 [WVY92893.1]
  V8G54_037076 [WVY91562.1]
  V8G54_020171 [WVZ06825.1]
  V8G54_011792 [WVZ14226.1]
  V8G54_027766 (fragment) [WVY95615.1]
  V8G54_005642 (fragment) [WVZ18320.1]
  V8G54_033594 [WVY94506.1]
  V8G54_029441 [WVY97290.1]
  V8G54_016584 [WVZ12054.1]
  V8G54_035672 [WVY90158.1]
GH5
  V8G54_036624 [WVY91110.1]
  V8G54_004044 [WVZ25500.1]
  V8G54_019527 [WVZ06181.1]
  V8G54_003291 [WVZ24747.1]
  V8G54_023364 (fragment) [WVZ02558.1]
  V8G54_004132 [WVZ25588.1]
  V8G54_019887 [WVZ06541.1]
  V8G54_037654 (fragment) [WVY92140.1]
  V8G54_005164 (fragment) [WVZ26620.1]
  V8G54_023473 [WVZ02667.1]
  V8G54_006664 [WVZ19342.1]
  V8G54_022121 [WVZ08775.1]
  V8G54_019886 [WVZ06540.1]
  V8G54_014020 [WVZ09490.1]
  V8G54_010018 [WVZ17036.1]
  V8G54_026913 [WVZ00844.1]
  V8G54_010092 [WVZ17110.1]
  V8G54_023368 [WVZ02562.1]
  V8G54_009621 [WVZ16639.1]
  V8G54_020914 [WVZ07568.1]
  V8G54_012277 [WVZ14711.1]
  V8G54_001001 (fragment) [WVZ22457.1]
  V8G54_023365 (fragment) [WVZ02559.1]
  V8G54_001000 (fragment) [WVZ22456.1]
GH5+GH5
  V8G54_000467 [WVZ21923.1]
GH9
  V8G54_035589 [WVY90075.1]
  V8G54_008554 [WVZ21232.1]
  V8G54_024127 [WVZ03321.1]
  V8G54_025217 (fragment) [WVZ04411.1]
  V8G54_000692 (fragment) [WVZ22148.1]
  V8G54_005990 [WVZ18668.1]
  V8G54_016918 [WVZ12388.1]
  V8G54_030833 [WVY98682.1]
  V8G54_033766 [WVY94678.1]
  V8G54_037446 [WVY91932.1]
  V8G54_033658 [WVY94570.1]
  V8G54_002529 [WVZ23985.1]
  V8G54_024707 [WVZ03901.1]
  V8G54_016093 [WVZ11563.1]
  V8G54_004253 [WVZ25709.1]
  V8G54_006242 [WVZ18920.1]
  V8G54_008628 [WVZ21306.1]
  V8G54_026621 [WVZ00552.1]
  V8G54_025216 (fragment) [WVZ04410.1]
  V8G54_022059 [WVZ08713.1]
  V8G54_019644 [WVZ06298.1]
GH9+CBM49
  V8G54_022894 [WVZ02088.1]
  V8G54_002802 [WVZ24258.1]
GH10
  V8G54_008239 (fragment) [WVZ20917.1]
  V8G54_008240 [WVZ20918.1]
GH13
  V8G54_037854 [WVY89047.1]
  V8G54_021542 (fragment) [WVZ08196.1]
  V8G54_037883 (fragment) [WVY88989.1]
  V8G54_021078 (fragment) [WVZ07732.1]
  V8G54_037882 (fragment) [WVY88988.1]
  V8G54_037884 (fragment) [WVY88990.1]
  V8G54_011349 (fragment) [WVZ13783.1]
  V8G54_009989 [WVZ17007.1]
  V8G54_031468 (fragment) [WVY92380.1]
GH14
  V8G54_005208 [WVZ26664.1]
  V8G54_017328 [WVZ12798.1]
  V8G54_027063 [WVZ00994.1]
  V8G54_024230 [WVZ03424.1]
  V8G54_033643 [WVY94555.1]
  V8G54_002455 [WVZ23911.1]
  V8G54_027181 [WVZ01112.1]
  V8G54_014645 [WVZ10115.1]
  V8G54_012250 [WVZ14684.1]
  V8G54_011895 (fragment) [WVZ14329.1]
  V8G54_019420 [WVZ06074.1]
GH16
  V8G54_029023 (fragment) [WVY96872.1]
  V8G54_009320 [WVZ16338.1]
  V8G54_019106 [WVZ05760.1]
  V8G54_015285 [WVZ10755.1]
  V8G54_025625 (fragment) [WVY99555.1]
  V8G54_020335 [WVZ06989.1]
  V8G54_029328 [WVY97177.1]
  V8G54_004876 (fragment) [WVZ26332.1]
  V8G54_031403 [WVY99252.1]
  V8G54_021445 (fragment) [WVZ08099.1]
  V8G54_025624 (fragment) [WVY99554.1]
  V8G54_015287 [WVZ10757.1]
  V8G54_015255 (fragment) [WVZ10725.1]
  V8G54_000992 [WVZ22448.1]
  V8G54_031607 [WVY92519.1]
  V8G54_015288 [WVZ10758.1]
  V8G54_015964 [WVZ11434.1]
  V8G54_019355 [WVZ06009.1]
  V8G54_018831 (fragment) [WVZ05485.1]
  V8G54_015250 (fragment) [WVZ10720.1]
  V8G54_017612 (fragment) [WVZ13082.1]
  V8G54_020334 [WVZ06988.1]
  V8G54_003299 [WVZ24755.1]
  V8G54_023449 [WVZ02643.1]
  V8G54_024636 [WVZ03830.1]
  V8G54_015286 (fragment) [WVZ10756.1]
  V8G54_004877 (fragment) [WVZ26333.1]
  V8G54_015280 [WVZ10750.1]
  V8G54_004061 [WVZ25517.1]
  V8G54_011114 [WVZ13548.1]
  V8G54_002738 [WVZ24194.1]
  V8G54_015283 (fragment) [WVZ10753.1]
  V8G54_029022 (fragment) [WVY96871.1]
  V8G54_007985 [WVZ20663.1]
  V8G54_016904 [WVZ12374.1]
  V8G54_025528 [WVY99458.1]
  V8G54_021446 (fragment) [WVZ08100.1]
  V8G54_011758 [WVZ14192.1]
GH17
  V8G54_025792 [WVY99722.1]
  V8G54_006670 [WVZ19348.1]
  V8G54_023225 [WVZ02419.1]
  V8G54_024272 [WVZ03466.1]
  V8G54_022379 [WVZ09033.1]
  V8G54_004823 [WVZ26279.1]
  V8G54_007172 [WVZ19850.1]
  V8G54_019536 [WVZ06190.1]
  V8G54_034554 [WVY95466.1]
  V8G54_004770 [WVZ26226.1]
  V8G54_026532 [WVZ00463.1]
  V8G54_025515 [WVY99445.1]
  V8G54_007173 [WVZ19851.1]
  V8G54_029359 [WVY97208.1]
  V8G54_017650 [WVZ13120.1]
  V8G54_005887 (fragment) [WVZ18565.1]
  V8G54_007174 [WVZ19852.1]
  V8G54_019537 [WVZ06191.1]
  V8G54_010824 (fragment) [WVZ17842.1]
  V8G54_007171 [WVZ19849.1]
  V8G54_007789 (fragment) [WVZ20467.1]
  V8G54_035961 [WVY90447.1]
  V8G54_022752 [WVZ01946.1]
GH17+CBM43
  V8G54_001681 [WVZ23137.1]
  V8G54_018521 [WVZ05175.1]
  V8G54_005886 (fragment) [WVZ18564.1]
  V8G54_003454 [WVZ24910.1]
  V8G54_001276 [WVZ22732.1]
  V8G54_037046 [WVY91532.1]
  V8G54_019716 [WVZ06370.1]
  V8G54_015614 [WVZ11084.1]
  V8G54_031969 (fragment) [WVY92881.1]
  V8G54_008940 [WVZ21618.1]
  V8G54_012721 [WVZ15155.1]
  V8G54_017800 [WVZ13270.1]
  V8G54_032524 [WVY93436.1]
  V8G54_016173 [WVZ11643.1]
  V8G54_019655 [WVZ06309.1]
  V8G54_013864 [WVZ09334.1]
  V8G54_037486 [WVY91972.1]
  V8G54_001368 [WVZ22824.1]
  V8G54_035590 [WVY90076.1]
  V8G54_024441 [WVZ03635.1]
  V8G54_036716 [WVY91202.1]
  V8G54_007074 [WVZ19752.1]
  V8G54_037710 [WVY92196.1]
  V8G54_037182 [WVY91668.1]
  V8G54_011387 [WVZ13821.1]
  V8G54_007506 [WVZ20184.1]
  V8G54_010306 (fragment) [WVZ17324.1]
  V8G54_011607 (fragment) [WVZ14041.1]
  V8G54_033801 [WVY94713.1]
  V8G54_004203 [WVZ25659.1]
  V8G54_018298 (fragment) [WVZ04952.1]
GH18
  V8G54_011851 [WVZ14285.1]
  V8G54_024072 [WVZ03266.1]
  V8G54_001654 [WVZ23110.1]
  V8G54_024073 [WVZ03267.1]
  V8G54_012348 [WVZ14782.1]
  V8G54_024071 [WVZ03265.1]
  V8G54_001653 (fragment) [WVZ23109.1]
  V8G54_015082 [WVZ10552.1]
  V8G54_007843 [WVZ20521.1]
  V8G54_025875 (fragment) [WVY99805.1]
  V8G54_015083 [WVZ10553.1]
  V8G54_024973 (fragment) [WVZ04167.1]
  V8G54_011850 [WVZ14284.1]
  V8G54_027365 [WVZ01296.1]
  V8G54_011847 [WVZ14281.1]
  V8G54_014375 [WVZ09845.1]
  V8G54_015085 [WVZ10555.1]
  V8G54_013597 [WVZ16031.1]
  V8G54_023808 [WVZ03002.1]
  V8G54_029235 (fragment) [WVY97084.1]
  V8G54_034219 (fragment) [WVY95131.1]
  V8G54_024067 [WVZ03261.1]
  V8G54_006481 [WVZ19159.1]
  V8G54_001648 (fragment) [WVZ23104.1]
  V8G54_034939 [WVY89425.1]
  V8G54_030525 [WVY98374.1]
  V8G54_002695 [WVZ24151.1]
GH19
  V8G54_008700 (fragment) [WVZ21378.1]
  V8G54_023501 (fragment) [WVZ02695.1]
  V8G54_015876 [WVZ11346.1]
  V8G54_023502 (fragment) [WVZ02696.1]
  V8G54_023499 [WVZ02693.1]
  V8G54_022140 [WVZ08794.1]
  V8G54_020601 (fragment) [WVZ07255.1]
  V8G54_015873 [WVZ11343.1]
  V8G54_031036 [WVY98885.1]
  V8G54_008130 (fragment) [WVZ20808.1]
  V8G54_020410 [WVZ07064.1]
GH20
  V8G54_019274 (fragment) [WVZ05928.1]
  V8G54_026829 [WVZ00760.1]
  V8G54_026046 [WVY99976.1]
  V8G54_031907 [WVY92819.1]
  V8G54_020239 (fragment) [WVZ06893.1]
GH27
  V8G54_009624 [WVZ16642.1]
  V8G54_021257 [WVZ07911.1]
  V8G54_002853 [WVZ24309.1]
  V8G54_008095 (fragment) [WVZ20773.1]
  V8G54_020915 [WVZ07569.1]
  V8G54_036911 [WVY91397.1]
  V8G54_013331 [WVZ15765.1]
GH28
  V8G54_009933 [WVZ16951.1]
  V8G54_009253 [WVZ16271.1]
  V8G54_018961 [WVZ05615.1]
  V8G54_009255 [WVZ16273.1]
  V8G54_009935 [WVZ16953.1]
  V8G54_007694 [WVZ20372.1]
  V8G54_021899 (fragment) [WVZ08553.1]
  V8G54_009256 (fragment) [WVZ16274.1]
  V8G54_031093 [WVY98942.1]
  V8G54_011797 [WVZ14231.1]
  V8G54_008088 (fragment) [WVZ20766.1]
  V8G54_009932 [WVZ16950.1]
  V8G54_005135 [WVZ26591.1]
  V8G54_033648 [WVY94560.1]
  V8G54_006363 (fragment) [WVZ19041.1]
  V8G54_024949 [WVZ04143.1]
  V8G54_013215 [WVZ15649.1]
  V8G54_014592 (fragment) [WVZ10062.1]
  V8G54_033377 [WVY94289.1]
  V8G54_000313 [WVZ21769.1]
  V8G54_035713 (fragment) [WVY90199.1]
  V8G54_007631 [WVZ20309.1]
  V8G54_025952 [WVY99882.1]
  V8G54_020112 (fragment) [WVZ06766.1]
  V8G54_009939 [WVZ16957.1]
  V8G54_029859 (fragment) [WVY97708.1]
  V8G54_029861 (fragment) [WVY97710.1]
  V8G54_028525 [WVY96374.1]
  V8G54_030692 [WVY98541.1]
  V8G54_003628 [WVZ25084.1]
  V8G54_018656 [WVZ05310.1]
  V8G54_013011 [WVZ15445.1]
  V8G54_030828 [WVY98677.1]
  V8G54_011923 [WVZ14357.1]
  V8G54_014134 [WVZ09604.1]
  V8G54_014128 (fragment) [WVZ09598.1]
  V8G54_027787 [WVY95636.1]
  V8G54_030835 [WVY98684.1]
  V8G54_009262 (fragment) [WVZ16280.1]
  V8G54_017286 [WVZ12756.1]
  V8G54_020407 [WVZ07061.1]
  V8G54_018012 [WVZ04666.1]
  V8G54_007624 [WVZ20302.1]
  V8G54_005133 [WVZ26589.1]
  V8G54_009979 [WVZ16997.1]
  V8G54_013012 [WVZ15446.1]
  V8G54_006362 (fragment) [WVZ19040.1]
  V8G54_028683 [WVY96532.1]
  V8G54_013316 [WVZ15750.1]
  V8G54_002112 [WVZ23568.1]
  V8G54_027310 (fragment) [WVZ01241.1]
  V8G54_018609 [WVZ05263.1]
  V8G54_014231 (fragment) [WVZ09701.1]
  V8G54_016757 [WVZ12227.1]
  V8G54_019500 [WVZ06154.1]
  V8G54_019652 [WVZ06306.1]
  V8G54_025704 [WVY99634.1]
  V8G54_009892 (fragment) [WVZ16910.1]
  V8G54_011798 [WVZ14232.1]
  V8G54_010396 [WVZ17414.1]
  V8G54_025754 [WVY99684.1]
  V8G54_004002 (fragment) [WVZ25458.1]
  V8G54_035714 (fragment) [WVY90200.1]
  V8G54_014127 (fragment) [WVZ09597.1]
GH28+GH28
  V8G54_029206 (fragment) [WVY97055.1]
GH28+GH28+GH28
  V8G54_009934 [WVZ16952.1]
GH29
  V8G54_027128 [WVZ01059.1]
  V8G54_029303 (fragment) [WVY97152.1]
GH29+CBMnc
  V8G54_029302 (fragment) [WVY97151.1]
GH31
  V8G54_015622 [WVZ11092.1]
  V8G54_015623 [WVZ11093.1]
  V8G54_021266 (fragment) [WVZ07920.1]
  V8G54_007286 [WVZ19964.1]
  V8G54_004219 [WVZ25675.1]
  V8G54_033199 [WVY94111.1]
  V8G54_032019 (fragment) [WVY92931.1]
  V8G54_021269 (fragment) [WVZ07923.1]
  V8G54_015326 [WVZ10796.1]
GH32
  V8G54_026648 [WVZ00579.1]
  V8G54_004073 [WVZ25529.1]
  V8G54_020828 [WVZ07482.1]
  V8G54_024125 [WVZ03319.1]
  V8G54_028624 (fragment) [WVY96473.1]
  V8G54_037818 [WVY92304.1]
  V8G54_004072 [WVZ25528.1]
  V8G54_025978 [WVY99908.1]
  V8G54_036501 [WVY90987.1]
  V8G54_017430 [WVZ12900.1]
  V8G54_037817 [WVY92303.1]
  V8G54_003638 (fragment) [WVZ25094.1]
GH33
  V8G54_015883 [WVZ11353.1]
  V8G54_015886 [WVZ11356.1]
GH35
  V8G54_022730 [WVZ01924.1]
  V8G54_003788 [WVZ25244.1]
  V8G54_008527 [WVZ21205.1]
  V8G54_008524 [WVZ21202.1]
  V8G54_003586 [WVZ25042.1]
  V8G54_022875 [WVZ02069.1]
  V8G54_005705 [WVZ18383.1]
  V8G54_006366 [WVZ19044.1]
  V8G54_026566 (fragment) [WVZ00497.1]
  V8G54_000372 [WVZ21828.1]
  V8G54_007687 [WVZ20365.1]
  V8G54_016759 [WVZ12229.1]
  V8G54_008071 [WVZ20749.1]
  V8G54_027680 [WVZ01611.1]
  V8G54_026148 [WVZ00079.1]
  V8G54_025774 [WVY99704.1]
  V8G54_018350 (fragment) [WVZ05004.1]
  V8G54_004392 [WVZ25848.1]
  V8G54_035051 [WVY89537.1]
  V8G54_017522 [WVZ12992.1]
  V8G54_006454 [WVZ19132.1]
  V8G54_024599 [WVZ03793.1]
  V8G54_018665 (fragment) [WVZ05319.1]
  V8G54_022723 [WVZ01917.1]
  V8G54_006893 [WVZ19571.1]
GH35+GH35
  V8G54_006898 [WVZ19576.1]
GH36
  V8G54_016407 [WVZ11877.1]
  V8G54_035053 (fragment) [WVY89539.1]
  V8G54_020650 (fragment) [WVZ07304.1]
  V8G54_031092 [WVY98941.1]
  V8G54_005683 [WVZ18361.1]
  V8G54_020644 [WVZ07298.1]
  V8G54_012215 [WVZ14649.1]
  V8G54_007502 (fragment) [WVZ20180.1]
  V8G54_018009 [WVZ04663.1]
  V8G54_032522 (fragment) [WVY93434.1]
GH37
  V8G54_003395 [WVZ24851.1]
GH38
  V8G54_015032 [WVZ10502.1]
  V8G54_018596 [WVZ05250.1]
  V8G54_018595 [WVZ05249.1]
  V8G54_008739 [WVZ21417.1]
  V8G54_011584 [WVZ14018.1]
  V8G54_003559 [WVZ25015.1]
  V8G54_018598 (fragment) [WVZ05252.1]
GH43
  V8G54_000408 [WVZ21864.1]
  V8G54_016393 [WVZ11863.1]
GH47
  V8G54_033794 [WVY94706.1]
  V8G54_028226 (fragment) [WVY96075.1]
  V8G54_015481 (fragment) [WVZ10951.1]
  V8G54_006016 (fragment) [WVZ18694.1]
  V8G54_037099 [WVY91585.1]
  V8G54_014736 (fragment) [WVZ10206.1]
  V8G54_013220 (fragment) [WVZ15654.1]
GH51
  V8G54_020684 (fragment) [WVZ07338.1]
  V8G54_019673 [WVZ06327.1]
GH51+GH51+GH51+GH51
  V8G54_021378 (fragment) [WVZ08032.1]
GH63
  V8G54_002125 (fragment) [WVZ23581.1]
  V8G54_002124 [WVZ23580.1]
GH77
  V8G54_006567 [WVZ19245.1]
GH79
  V8G54_016364 [WVZ11834.1]
  V8G54_007560 [WVZ20238.1]
  V8G54_012472 (fragment) [WVZ14906.1]
  V8G54_013507 (fragment) [WVZ15941.1]
  V8G54_015994 [WVZ11464.1]
  V8G54_008585 (fragment) [WVZ21263.1]
  V8G54_013749 [WVZ09219.1]
  V8G54_010849 (fragment) [WVZ17867.1]
  V8G54_033019 (fragment) [WVY93931.1]
GH81
  V8G54_018135 (fragment) [WVZ04789.1]
  V8G54_012445 [WVZ14879.1]
  V8G54_012444 (fragment) [WVZ14878.1]
  V8G54_012438 (fragment) [WVZ14872.1]
  V8G54_021073 [WVZ07727.1]
  V8G54_018134 (fragment) [WVZ04788.1]
  V8G54_012439 (fragment) [WVZ14873.1]
  V8G54_021080 (fragment) [WVZ07734.1]
  V8G54_031189 (fragment) [WVY99038.1]
  V8G54_012442 [WVZ14876.1]
GH85
  V8G54_019430 [WVZ06084.1]
  V8G54_035506 [WVY89992.1]
GH89
  V8G54_006999 [WVZ19677.1]
  V8G54_026384 (fragment) [WVZ00315.1]
GH95
  V8G54_032268 (fragment) [WVY93180.1]
  V8G54_028537 [WVY96386.1]
  V8G54_016956 [WVZ12426.1]
GH100
  V8G54_030887 (fragment) [WVY98736.1]
  V8G54_030886 (fragment) [WVY98735.1]
  V8G54_016418 (fragment) [WVZ11888.1]
  V8G54_002314 [WVZ23770.1]
  V8G54_007291 [WVZ19969.1]
  V8G54_019396 [WVZ06050.1]
  V8G54_016417 (fragment) [WVZ11887.1]
  V8G54_028496 [WVY96345.1]
GH116
  V8G54_016659 (fragment) [WVZ12129.1]
  V8G54_028167 (fragment) [WVY96016.1]
  V8G54_028166 (fragment) [WVY96015.1]
GH123
  V8G54_005447 [WVZ18125.1]
GH146
  V8G54_022685 (fragment) [WVZ01879.1]
  V8G54_027232 [WVZ01163.1]
  V8G54_023761 (fragment) [WVZ02955.1]
  V8G54_022680 (fragment) [WVZ01874.1]
GH152
  V8G54_002956 [WVZ24412.1]
  V8G54_032794 [WVY93706.1]
  V8G54_003430 [WVZ24886.1]
  V8G54_019299 [WVZ05953.1]
  V8G54_007087 (fragment) [WVZ19765.1]
  V8G54_015541 (fragment) [WVZ11011.1]
  V8G54_006856 [WVZ19534.1]
  V8G54_016486 [WVZ11956.1]
  V8G54_037874 [WVY89019.1]
  V8G54_010184 (fragment) [WVZ17202.1]
  V8G54_021839 [WVZ08493.1]
  V8G54_003171 [WVZ24627.1]
  V8G54_022462 [WVZ01656.1]
  V8G54_011076 [WVZ13510.1]
  V8G54_031103 [WVY98952.1]
  V8G54_013996 (fragment) [WVZ09466.1]
  V8G54_016488 [WVZ11958.1]
  V8G54_022461 [WVZ01655.1]
  V8G54_036523 [WVY91009.1]
  V8G54_005525 [WVZ18203.1]
  V8G54_011354 [WVZ13788.1]
  V8G54_016745 [WVZ12215.1]
  V8G54_037833 [WVY92319.1]
  V8G54_017775 [WVZ13245.1]
  V8G54_037942 [WVY89015.1]
  V8G54_022870 [WVZ02064.1]
  V8G54_037834 [WVY92320.1]
  V8G54_016209 [WVZ11679.1]
  V8G54_037322 [WVY91808.1]
  V8G54_024345 [WVZ03539.1]
  V8G54_013997 [WVZ09467.1]
  V8G54_016741 (fragment) [WVZ12211.1]
  V8G54_012194 (fragment) [WVZ14628.1]
  V8G54_015542 [WVZ11012.1]
GH152+GH152
  V8G54_016487 (fragment) [WVZ11957.1]
GH188
  V8G54_002291 [WVZ23747.1]
GHnc
  V8G54_006195 [WVZ18873.1]
  V8G54_008094 (fragment) [WVZ20772.1]
  V8G54_033850 (fragment) [WVY94762.1]
GHnc+CBM43
  V8G54_017575 [WVZ13045.1]
GT1
  V8G54_036903 (fragment) [WVY91389.1]
  V8G54_005652 [WVZ18330.1]
  V8G54_026033 [WVY99963.1]
  V8G54_025253 [WVZ04447.1]
  V8G54_026028 (fragment) [WVY99958.1]
  V8G54_027573 [WVZ01504.1]
  V8G54_026026 [WVY99956.1]
  V8G54_037535 [WVY92021.1]
  V8G54_021687 [WVZ08341.1]
  V8G54_021550 [WVZ08204.1]
  V8G54_011323 (fragment) [WVZ13757.1]
  V8G54_036729 [WVY91215.1]
  V8G54_023653 [WVZ02847.1]
  V8G54_021138 [WVZ07792.1]
  V8G54_011961 [WVZ14395.1]
  V8G54_036581 [WVY91067.1]
  V8G54_018243 [WVZ04897.1]
  V8G54_034129 (fragment) [WVY95041.1]
  V8G54_009982 [WVZ17000.1]
  V8G54_010390 (fragment) [WVZ17408.1]
  V8G54_017101 [WVZ12571.1]
  V8G54_020015 [WVZ06669.1]
  V8G54_009244 (fragment) [WVZ16262.1]
  V8G54_012959 [WVZ15393.1]
  V8G54_014388 [WVZ09858.1]
  V8G54_018246 [WVZ04900.1]
  V8G54_016849 [WVZ12319.1]
  V8G54_019101 [WVZ05755.1]
  V8G54_030564 [WVY98413.1]
  V8G54_032226 [WVY93138.1]
  V8G54_021545 [WVZ08199.1]
  V8G54_003812 (fragment) [WVZ25268.1]
  V8G54_002197 (fragment) [WVZ23653.1]
  V8G54_020008 [WVZ06662.1]
  V8G54_023994 [WVZ03188.1]
  V8G54_004993 [WVZ26449.1]
  V8G54_015563 (fragment) [WVZ11033.1]
  V8G54_026847 [WVZ00778.1]
  V8G54_017248 [WVZ12718.1]
  V8G54_013048 (fragment) [WVZ15482.1]
  V8G54_027048 (fragment) [WVZ00979.1]
  V8G54_007902 [WVZ20580.1]
  V8G54_017102 (fragment) [WVZ12572.1]
  V8G54_017140 [WVZ12610.1]
  V8G54_037537 [WVY92023.1]
  V8G54_029173 [WVY97022.1]
  V8G54_009245 (fragment) [WVZ16263.1]
  V8G54_020028 [WVZ06682.1]
  V8G54_012724 [WVZ15158.1]
  V8G54_021543 [WVZ08197.1]
  V8G54_032512 [WVY93424.1]
  V8G54_037466 [WVY91952.1]
  V8G54_033718 [WVY94630.1]
  V8G54_028691 (fragment) [WVY96540.1]
  V8G54_012304 [WVZ14738.1]
  V8G54_021551 (fragment) [WVZ08205.1]
  V8G54_028775 [WVY96624.1]
  V8G54_016683 (fragment) [WVZ12153.1]
  V8G54_018244 [WVZ04898.1]
  V8G54_037688 [WVY92174.1]
  V8G54_030560 [WVY98409.1]
  V8G54_012102 [WVZ14536.1]
  V8G54_035085 [WVY89571.1]
  V8G54_020536 [WVZ07190.1]
  V8G54_002600 (fragment) [WVZ24056.1]
  V8G54_020009 [WVZ06663.1]
  V8G54_020010 [WVZ06664.1]
  V8G54_015564 [WVZ11034.1]
  V8G54_014238 [WVZ09708.1]
  V8G54_008245 [WVZ20923.1]
  V8G54_031546 (fragment) [WVY92458.1]
  V8G54_004331 (fragment) [WVZ25787.1]
  V8G54_015572 [WVZ11042.1]
  V8G54_016826 (fragment) [WVZ12296.1]
  V8G54_014237 [WVZ09707.1]
  V8G54_019571 [WVZ06225.1]
  V8G54_016540 [WVZ12010.1]
  V8G54_011325 (fragment) [WVZ13759.1]
  V8G54_033382 [WVY94294.1]
  V8G54_019665 [WVZ06319.1]
  V8G54_030561 [WVY98410.1]
  V8G54_013045 (fragment) [WVZ15479.1]
  V8G54_031953 [WVY92865.1]
  V8G54_009332 (fragment) [WVZ16350.1]
  V8G54_030916 [WVY98765.1]
  V8G54_022864 (fragment) [WVZ02058.1]
  V8G54_021547 (fragment) [WVZ08201.1]
  V8G54_010132 [WVZ17150.1]
  V8G54_035403 [WVY89889.1]
  V8G54_009605 [WVZ16623.1]
  V8G54_029772 [WVY97621.1]
  V8G54_012953 [WVZ15387.1]
  V8G54_029171 [WVY97020.1]
  V8G54_032901 [WVY93813.1]
  V8G54_021686 [WVZ08340.1]
  V8G54_009819 [WVZ16837.1]
  V8G54_018247 [WVZ04901.1]
  V8G54_028428 (fragment) [WVY96277.1]
  V8G54_030915 [WVY98764.1]
  V8G54_018087 [WVZ04741.1]
  V8G54_033716 [WVY94628.1]
  V8G54_022659 [WVZ01853.1]
  V8G54_000871 [WVZ22327.1]
  V8G54_033437 (fragment) [WVY94349.1]
  V8G54_018622 (fragment) [WVZ05276.1]
  V8G54_034512 [WVY95424.1]
  V8G54_013465 (fragment) [WVZ15899.1]
  V8G54_011422 [WVZ13856.1]
  V8G54_037531 [WVY92017.1]
  V8G54_018242 [WVZ04896.1]
  V8G54_028692 (fragment) [WVY96541.1]
  V8G54_033717 [WVY94629.1]
  V8G54_003889 (fragment) [WVZ25345.1]
  V8G54_010394 (fragment) [WVZ17412.1]
  V8G54_031322 (fragment) [WVY99171.1]
  V8G54_035373 [WVY89859.1]
  V8G54_012958 [WVZ15392.1]
  V8G54_002101 (fragment) [WVZ23557.1]
  V8G54_014513 [WVZ09983.1]
  V8G54_037476 (fragment) [WVY91962.1]
  V8G54_010393 [WVZ17411.1]
  V8G54_002193 (fragment) [WVZ23649.1]
  V8G54_013261 [WVZ15695.1]
  V8G54_011443 (fragment) [WVZ13877.1]
  V8G54_021544 [WVZ08198.1]
  V8G54_037726 (fragment) [WVY92212.1]
  V8G54_011321 (fragment) [WVZ13755.1]
  V8G54_011324 [WVZ13758.1]
  V8G54_012110 [WVZ14544.1]
  V8G54_033714 (fragment) [WVY94626.1]
  V8G54_027049 (fragment) [WVZ00980.1]
  V8G54_021201 [WVZ07855.1]
  V8G54_011442 (fragment) [WVZ13876.1]
  V8G54_031144 [WVY98993.1]
  V8G54_012126 (fragment) [WVZ14560.1]
  V8G54_016236 (fragment) [WVZ11706.1]
  V8G54_026027 (fragment) [WVY99957.1]
  V8G54_036728 [WVY91214.1]
  V8G54_013047 (fragment) [WVZ15481.1]
  V8G54_019664 [WVZ06318.1]
  V8G54_031971 (fragment) [WVY92883.1]
  V8G54_032988 [WVY93900.1]
  V8G54_026515 (fragment) [WVZ00446.1]
  V8G54_013049 (fragment) [WVZ15483.1]
  V8G54_013046 (fragment) [WVZ15480.1]
  V8G54_033268 (fragment) [WVY94180.1]
  V8G54_021549 (fragment) [WVZ08203.1]
  V8G54_013763 (fragment) [WVZ09233.1]
  V8G54_020346 [WVZ07000.1]
  V8G54_013044 (fragment) [WVZ15478.1]
GT1
  V8G54_004826 [WVZ26282.1]
  V8G54_034934 (fragment) [WVY89420.1]
  V8G54_012952 [WVZ15386.1]
  V8G54_020023 [WVZ06677.1]
  V8G54_020014 [WVZ06668.1]
  V8G54_014386 [WVZ09856.1]
  V8G54_020029 [WVZ06683.1]
  V8G54_010808 [WVZ17826.1]
  V8G54_009288 [WVZ16306.1]
  V8G54_031923 (fragment) [WVY92835.1]
  V8G54_017100 [WVZ12570.1]
  V8G54_027590 (fragment) [WVZ01521.1]
  V8G54_027069 [WVZ01000.1]
  V8G54_031143 [WVY98992.1]
  V8G54_011982 (fragment) [WVZ14416.1]
  V8G54_021691 [WVZ08345.1]
  V8G54_021689 [WVZ08343.1]
  V8G54_019849 (fragment) [WVZ06503.1]
  V8G54_037529 [WVY92015.1]
  V8G54_035402 [WVY89888.1]
  V8G54_021202 [WVZ07856.1]
  V8G54_004515 [WVZ25971.1]
  V8G54_001831 [WVZ23287.1]
  V8G54_020020 (fragment) [WVZ06674.1]
  V8G54_012727 [WVZ15161.1]
  V8G54_011206 [WVZ13640.1]
  V8G54_030562 [WVY98411.1]
  V8G54_012306 [WVZ14740.1]
  V8G54_014387 [WVZ09857.1]
  V8G54_018241 [WVZ04895.1]
  V8G54_031415 (fragment) [WVY99264.1]
  V8G54_015251 [WVZ10721.1]
  V8G54_020011 [WVZ06665.1]
  V8G54_032227 (fragment) [WVY93139.1]
  V8G54_019108 [WVZ05762.1]
  V8G54_013264 [WVZ15698.1]